Organism: Oricola cellulosilytica. Proteins placed by automatic annotation (unreviewed entries).

Sub-pathway: isocitrate from oxaloacetate
Step 1 of 2: citrate synthase (unknown stereospecificity) (EC 2.3.3.16); citrate (Si)-synthase (EC 2.3.3.1). Genes: gltA (E0D97_14480, A0A4R0PDC1)
  oxaloacetate + acetyl-CoA + H2O = citrate + CoA + H(+) [RHEA:16845]
Step 2 of 2: aconitate hydratase (EC 4.2.1.3); 2-methylisocitrate dehydratase (EC 4.2.1.99). Genes: acnA (E0D97_00015, A0A4V2MP77)
  citrate = D-threo-isocitrate [RHEA:10336]
  (2S,3R)-3-hydroxybutane-1,2,3-tricarboxylate = 2-methyl-cis-aconitate + H2O [RHEA:17941]

Sub-pathway: succinate from succinyl-CoA (ligase route)
Step 1 of 1: succinate--CoA ligase (ADP-forming) (EC 6.2.1.5); succinate--CoA ligase (GDP-forming) (EC 6.2.1.4). Genes: sucD (E0D97_00395, A0A4R0PDT2)
  succinate + ATP + CoA = succinyl-CoA + ADP + phosphate [RHEA:17661]
  GTP + succinate + CoA = succinyl-CoA + GDP + phosphate [RHEA:22120]
Step 1 of 1: succinate--CoA ligase (ADP-forming) (EC 6.2.1.5); succinate--CoA ligase (GDP-forming) (EC 6.2.1.4); malate--CoA ligase (EC 6.2.1.9). Genes: sucC (E0D97_00400, A0A4R0PDT1)
  succinate + ATP + CoA = succinyl-CoA + ADP + phosphate [RHEA:17661]
  GTP + succinate + CoA = succinyl-CoA + GDP + phosphate [RHEA:22120]
  (S)-malate + ATP + CoA = (S)-malyl-CoA + ADP + phosphate [RHEA:26193]

Sub-pathway: fumarate from succinate (eukaryal route)
Step 1 of 1: succinate dehydrogenase (EC 1.3.5.1). Genes: E0D97_00290 (A0A4R0PDR4), E0D97_00295 (A0A4R0PDR6)
  a quinone + succinate = fumarate + a quinol [RHEA:40523]

Sub-pathway: (S)-malate from fumarate
Step 1 of 1: fumarate hydratase (EC 4.2.1.2). Genes: fumC (E0D97_04230, A0A4R0PI01)
  (S)-malate = fumarate + H2O [RHEA:12460]

Not placed at a step:
Other members. Genes: sdhD (E0D97_00300, A0A4R0PDR2)

Pathway: tricarboxylic acid cycle (carbohydrate metabolism) in Oricola cellulosilytica.
